Organism: Flavobacterium sufflavum. Proteins placed by automatic annotation (unreviewed entries).

Member: starch synthase (EC 2.4.1.21). Genes: glgA (EOD40_11750, A0A437KTG4)
  [(1->4)-alpha-D-glucosyl](n) + ADP-alpha-D-glucose = [(1->4)-alpha-D-glucosyl](n+1) + ADP + H(+) [RHEA:18189]
Other members. Genes: glgB (EOD40_11740, A0A3S2UIK6)

Pathway: glycogen biosynthesis (glycan biosynthesis) in Flavobacterium sufflavum.
